Heimler syndrome 2
Mus musculus, Rat Genome Database disease ontology annotations

A peroxisomal biogenesis disorder that is characterized by sensorineural hearing loss, generalised enamel hypoplasia of the permanent dentition with normal primary dentition, and nail defects and has material basis in compound heterozygous mutation in the PEX6 gene on chromosome 6p21.

Identifier: DOID:0080624
Synonyms: HMLR2; PBD4C; peroxisomal biogenesis disorder 4C; peroxisome biogenesis disorder 4C
Parent terms: is a autosomal recessive disease; is a peroxisomal biogenesis disorder
Evidence codes: ISO sequence orthology

Genes annotated directly (1):
- Pex6 (peroxisomal biogenesis factor 6): ISO from OMIM; ISO from ClinVar PMID:10408779
